MapMan bin: RNA biosynthesis > RNA polymerase II-dependent transcription > transcription co-activation > SAGA complex > DUB histone deubiquitinating module > component SGF11
Species: Quercus lobata
Database: MapMan bin assignment (PLAZA 5.0)
Identifier: 15.3.4.3.2.1
Parent bin: RNA biosynthesis > RNA polymerase II-dependent transcription > transcription co-activation > SAGA complex > DUB histone deubiquitinating module

Genes assigned to this bin (1):
- LOC115989876 (SAGA-associated factor-like protein)
